Pyridoxal phosphate biosynthesis in Thalassotalea crassostreae LPB0090

Genome GCF_001831495.1 (Gammaproteobacteria); 5 of 8 orthologous groups present.

- PdxB, 4-phosphoerythronate dehydrogenase (COG1052; EC 1.1.1.290): LT090_RS03655 (WP_068546144.1, 317 aa)
- dxs, Deoxyxylulose-5-phosphate synthase (COG1154; EC 2.2.1.7): LT090_RS12725 (WP_068545601.1, 621 aa)
- pdxA, 4-hydroxy-L-threonine phosphate dehydrogenase PdxA (COG1995; EC 1.1.1.262): LT090_RS03480 (WP_068544624.1, 327 aa)
- pdxJ, Pyridoxine 5'-phosphate synthase PdxJ (COG0854; EC 2.6.99.2): LT090_RS04540 (WP_068546740.1, 244 aa)
- pdxH, Pyridoxine/pyridoxamine 5'-phosphate oxidase (COG0259; EC 1.4.3.5): LT090_RS04145 (WP_068546059.1, 217 aa)
Not found in this genome: pdxK (COG2240), SNZ1 (COG0214), SNZ2 (COG0311)
